Organism: Pyrobaculum calidifontis JCM 11548. Proteins placed by automatic annotation (unreviewed entries).

Member: 2-(3-amino-3-carboxypropyl)histidine synthase (EC 2.5.1.108). Genes: Pcal_1114 (A3MV72)
  L-histidyl-[translation elongation factor 2] + S-adenosyl-L-methionine = 2-[(3S)-amino-3-carboxypropyl]-L-histidyl-[translation elongation factor 2] + S-methyl-5'-thioadenosine + H(+) [RHEA:36783]
Other members. Genes: Pcal_1528 (A3MWD0)

Pathway: peptidyl-diphthamide biosynthesis (protein modification) in Pyrobaculum calidifontis JCM 11548.
